Organism: Homo sapiens
Evidence: text mining, prediction, high-throughput screens or automatic expansion of pathway diagrams; not curated as such by hand

Text-mined or predicted regulation:
- Transcription factors without a cited paper, each regulates transcription of [this gene product]: CTCF, E2F1, EGR1, PRDM14, TFAP2C [PAZAR, DoRothEA confidence D]

Intercellular roles and location: intracellular

Target: OOEP
Identifier: A6NGQ2
Protein name: Oocyte-expressed protein homolog